Riboflavin biosynthesis in Halodesulfurarchaeum formicicum

Class: Cofactor biosynthesis. Proteins placed by automatic annotation (unreviewed entries).

Sub-pathway: 2-hydroxy-3-oxobutyl phosphate from D-ribulose 5-phosphate
Step 1 of 1: 3,4-dihydroxy-2-butanone-4-phosphate synthase (EC 4.1.99.12). Genes: ribB (HSR6_1862, A0A1D8S6J4)
  D-ribulose 5-phosphate = (2S)-2-hydroxy-3-oxobutyl phosphate + formate + H(+) [RHEA:18457]

Sub-pathway: riboflavin from 2-hydroxy-3-oxobutyl phosphate and 5-amino-6-(D-ribitylamino)uracil
Step 1 of 2: 6,7-dimethyl-8-ribityllumazine synthase (EC 2.5.1.78). Genes: ribH (HSR6_1222, A0A1D8S4U3)
  (2S)-2-hydroxy-3-oxobutyl phosphate + 5-amino-6-(D-ribitylamino)uracil = 6,7-dimethyl-8-(1-D-ribityl)lumazine + phosphate + 2 H2O + H(+) [RHEA:26152]

Not placed at a step:
Member: 2,5-diamino-6-(ribosylamino)-4(3H)-pyrimidinone 5'-phosphate reductase (EC 1.1.1.302). Genes: ribG (HSR6_0767, A0A1J1ABR8)
  2,5-diamino-6-(1-D-ribitylamino)pyrimidin-4(3H)-one 5'-phosphate + NAD(+) = 2,5-diamino-6-(1-D-ribosylamino)pyrimidin-4(3H)-one 5'-phosphate + NADH + H(+) [RHEA:27274]
  2,5-diamino-6-(1-D-ribitylamino)pyrimidin-4(3H)-one 5'-phosphate + NADP(+) = 2,5-diamino-6-(1-D-ribosylamino)pyrimidin-4(3H)-one 5'-phosphate + NADPH + H(+) [RHEA:27278]
